Aromatic Compounds Degradation, B Ketoadipate pathway in Aureimonas phyllosphaerae L9 753 KACC 16231 DSM 25026
Subsystem of EMBL GEMs Aureimonas phyllosphaerae L9 753 KACC 16231 DSM 25026, a genome-scale metabolic model of Aureimonas phyllosphaerae L9 753 KACC 16231 DSM 25026. It holds 6 reactions and 8 genes.
The model file names no subsystems; reactions are grouped by the subsystem or pathway that their identifiers have in BiGG, VMH, KEGG or MetaCyc, so a group may be only a fragment of its pathway.

reaction | equation | compartment | EC | gene rule | PMID
Dehydroshikimate dehydratase | 3-Dehydroshikimate → H2O + 3,4-Dihydroxybenzoate | cytosol | 4.2.1.118 | WP_090964767.1 | -
Protocatechuate 3 4 dioxygenase | O2 + 3,4-Dihydroxybenzoate → 2 H+ + Cis,cis-Butadiene-1,2,4-tricarboxylate | cytosol | 1.13.11.3 | WP_090964777.1 and WP_090964779.1 | -
MUCCY kt | H+ + Cis,cis-Butadiene-1,2,4-tricarboxylate → 4-Carboxymuconolactone | cytosol | 5.5.1.2 | WP_090964769.1 | -
4CMLCL kt | H+ + 4-Carboxymuconolactone → CO2 + 5-Oxo-4,5-dihydrofuran-2-acetate | cytosol | 4.1.1.44 | - | -
3-oxoadipate enol-lactone hydrolase | H2O + 5-Oxo-4,5-dihydrofuran-2-acetate → H+ + 3-Oxoadipate | cytosol | 3.1.1.24 | WP_090964781.1 or WP_090966037.1 | -
3-oxoadipate CoA-transferase | Succinyl-CoA + 3-Oxoadipate → 3-Oxoadipyl-CoA + Succinate | cytosol | 2.8.3.6 | WP_090964773.1 and WP_090964775.1 | -

Genes: WP_090964773.1, WP_090964775.1, WP_090964767.1, WP_090964769.1, WP_090964781.1, WP_090966037.1, WP_090964777.1, WP_090964779.1